Organism: Homo sapiens
Evidence: text mining, prediction, high-throughput screens or automatic expansion of pathway diagrams; not curated as such by hand

Text-mined or predicted regulation:
- EGF (Pro-epidermal growth factor) acts on [this gene product] [BEL-Large-Corpus; PMID 17081983]
- Transcription factors without a cited paper, each regulates transcription of [this gene product]: CEBPA, CTCF, EGR1, ETS1, FOS, FOXA1, GATA2, GATA3, HNF4A, MITF, STAT1, TFAP2C [PAZAR, DoRothEA confidence D]; E2F2 [RegNetwork, TRED, DoRothEA confidence D]; E2F4 [JASPAR, PAZAR, DoRothEA confidence C]
- Phosphorylation at Ser231 by EGF [BEL-Large-Corpus; PMID 17081983]

Target: SNTB2
Identifier: Q13425
Protein name: Beta-2-syntrophin